L-tryptophan degradation via kynurenine pathway in Lentibacillus persicus

Class: Amino-acid degradation. Proteins placed by automatic annotation (unreviewed entries).

Sub-pathway: L-kynurenine from L-tryptophan
Step 2 of 2: arylformamidase (EC 3.5.1.9). Genes: kynB (SAMN05216238_11238, A0A1I1ZFS4)
  N-formyl-L-kynurenine + H2O = L-kynurenine + formate + H(+) [RHEA:13009]
